Inorganic Ion Transport and Metabolism in Pseudomonas sabulinigri JCM 14963
Subsystem of EMBL GEMs Pseudomonas sabulinigri JCM 14963, a genome-scale metabolic model of Pseudomonas sabulinigri JCM 14963. It holds 32 reactions and 34 genes.
The model file names no subsystems; reactions are grouped by the subsystem or pathway that their identifiers have in BiGG, VMH, KEGG or MetaCyc, so a group may be only a fragment of its pathway.

reaction | equation | compartment | EC | gene rule | PMID
Arsenate reductase | Arsenate + 2 Reduced glutathione → Arsenite + Oxidized glutathione + H2O | cytosol | 1.20.4.1 | WP_092288140.1 | -
Calcium / sodium antiporter (1:1) | Calcium [cytosol] + Sodium [periplasm] ⇌ Sodium [cytosol] + Calcium [periplasm] | several | - | WP_092286350.1 | -
Chloride transport out via proton antiport (2:1) (periplasm) | H+ [cytosol] + 2 Chloride [periplasm] → 2 Chloride [cytosol] + H+ [periplasm] | several | - | - | -
Cobalt (Co+2) transport out via proton antiport (periplasm) | Co2+ [cytosol] + H+ [periplasm] → H+ [cytosol] + Co2+ [periplasm] | several | - | WP_092285149.1 | -
Cuprous Oxidase (Cu+1) | 4 Cu+ + 4 H+ + O2 → 4 Cu2+ + 2 H2O | periplasm | 1.16.3 | WP_092288449.1 | -
Copper transport in via permease (no H+) | Cu2+ [periplasm] → Cu2+ [cytosol] | several | - | - | -
Iron transport from ferric-dicitrate via ABC system (periplasm) | ATP [cytosol] + H2O [cytosol] + Fe(III)dicitrate [periplasm] → ADP [cytosol] + 2 Citrate [cytosol] + Fe3+ [cytosol] + H+ [cytosol] + Phosphate [cytosol] | several | - | WP_092286898.1 and WP_092286900.1 and WP_092286902.1 | -
Enterochelin transport (secretion periplasm) | Enterochelin [periplasm] + H+ [periplasm] → H+ [cytosol] + Enterochelin [extracellular space] | several | - | WP_092285347.1 | -
Magnesium (Mg+2) ABC transporter (ubtake, periplasm) | ATP [cytosol] + H2O [cytosol] + Magnesium [periplasm] → ADP [cytosol] + H+ [cytosol] + Magnesium [cytosol] + Phosphate [cytosol] | several | 3.6.3.2 | WP_092287986.1 or WP_092288231.1 | -
Manganese (Mn+2) transport out via proton antiport (periplasm) | Mn2+ [cytosol] + H+ [periplasm] → H+ [cytosol] + Mn2+ [periplasm] | several | - | WP_092285149.1 | -
Molybdate transport via ABC system (periplasm) | ATP [cytosol] + H2O [cytosol] + Molybdate [periplasm] → ADP [cytosol] + H+ [cytosol] + Molybdate [cytosol] + Phosphate [cytosol] | several | 3.6.3.29 | (WP_092287449.1 and WP_092287450.1 and WP_092287451.1) or (WP_092287448.1 and WP_092287449.1 and WP_092287450.1 and WP_092287451.1) or (WP_092287449.1 and WP_092287450.1 and WP_092287451.1 and WP_092287593.1) or (WP_092287593.1 and WP_092287594.1 and WP_092287595.1 and WP_092287596.1) | -
Sodium proton antiporter (H:NA is 1.5) (periplasm) | 2 Sodium [cytosol] + 3 H+ [periplasm] → 3 H+ [cytosol] + 2 Sodium [periplasm] | several | - | WP_092284549.1 | -
Sodium transport out via proton antiport (cytoplasm to periplasm) | Sodium [cytosol] + H+ [periplasm] → H+ [cytosol] + Sodium [periplasm] | several | - | WP_092284010.1 or WP_092284678.1 or WP_092288316.1 | -
Ammonia reversible transport (periplasm) | Ammonium [periplasm] ⇌ Ammonium [cytosol] | several | - | none (spontaneous) | -
Nickle (Ni+2) transport out via proton antiport (periplasm) | Nickel [cytosol] + H+ [periplasm] → H+ [cytosol] + Nickel [periplasm] | several | - | WP_092285149.1 | -
Nitrite transport in via proton symport, reversible (periplasm) | H+ [periplasm] + Nitrite [periplasm] ⇌ H+ [cytosol] + Nitrite [cytosol] | several | - | - | -
O2 transport via diffusion (periplasm) | O2 [periplasm] ⇌ O2 [cytosol] | several | - | none (spontaneous) | -
Phosphate transport via ABC system (uptake, periplasm) | ATP [cytosol] + H2O [cytosol] + Phosphate [periplasm] → ADP [cytosol] + H+ [cytosol] + 2 Phosphate [cytosol] | several | 3.6.3.27 | WP_092287124.1 and WP_092287126.1 and WP_092287128.1 and WP_092287130.1 | -
Salmochelin S4 Fe III transport via ABC system periplasm | ATP [cytosol] + H2O [cytosol] + Salmochelin-S4-Fe-III [periplasm] → ADP [cytosol] + H+ [cytosol] + Phosphate [cytosol] + Salmochelin-S4-Fe-III [cytosol] | several | - | - | -
Salmochelin S4 Fe III reduction Fe III unloading | Reduced riboflavin + 2 Salmochelin-S4-Fe-III → 2 Fe2+ + 2 H+ + Riboflavin + 2 Salmochelin-S4 | cytosol | - | - | -
Iron (Fe+2) transport out via proton antiport (periplasm) | Fe2+ [cytosol] + H+ [periplasm] → H+ [cytosol] + Fe2+ [periplasm] | several | - | WP_092285149.1 | -
Iron (II) transport via ABC system (periplasm) | ATP [cytosol] + H2O [cytosol] + Fe2+ [periplasm] → ADP [cytosol] + Fe2+ [cytosol] + H+ [cytosol] + Phosphate [cytosol] | several | - | WP_092286695.1 | -
Ferroxidase | 4 Fe2+ + 4 H+ + O2 → 4 Fe3+ + 2 H2O | periplasm | 1.16.3.1 | WP_092288449.1 | -
Salmochelin S4 transport secretion periplasm | H+ [periplasm] + Salmochelin-S4 [periplasm] → H+ [cytosol] + Salmochelin-S4 [extracellular space] | several | - | - | -
Sulfate transport via ABC system (periplasm) | ATP [cytosol] + H2O [cytosol] + Sulfate [periplasm] → ADP [cytosol] + H+ [cytosol] + Phosphate [cytosol] + Sulfate [cytosol] | several | 3.6.3.25 | (WP_092287449.1 and WP_092287450.1 and WP_092287451.1) or (WP_092287448.1 and WP_092287449.1 and WP_092287450.1 and WP_092287451.1) or (WP_092287449.1 and WP_092287450.1 and WP_092287451.1 and WP_092287593.1) or (WP_092287593.1 and WP_092287594.1 and WP_092287595.1 and WP_092287596.1) | -
Thiosulfate transport via ABC system (periplasm) | ATP [cytosol] + H2O [cytosol] + Thiosulfate [periplasm] → ADP [cytosol] + H+ [cytosol] + Phosphate [cytosol] + Thiosulfate [cytosol] | several | 3.6.3.25 | (WP_092287449.1 and WP_092287450.1 and WP_092287451.1) or (WP_092287448.1 and WP_092287449.1 and WP_092287450.1 and WP_092287451.1) or (WP_092287449.1 and WP_092287450.1 and WP_092287451.1 and WP_092287593.1) or (WP_092287593.1 and WP_092287594.1 and WP_092287595.1 and WP_092287596.1) | -
Cadmium (Cd+2) transport out via proton antiport (periplasm) | Cadmium [cytosol] + H+ [periplasm] → H+ [cytosol] + Cadmium [periplasm] | several | - | WP_092285149.1 | -
Cadmium (+2) transport in via permease (no H+) | Cadmium [periplasm] → Cadmium [cytosol] | several | - | - | -
Potassium transport in via proton symport (periplasm) | H+ [periplasm] + Potassium [periplasm] → H+ [cytosol] + Potassium [cytosol] | several | - | WP_092286938.1 or (WP_092286938.1 and WP_092286940.1) | -
Potassium transport out via proton antiport (periplasm) | Potassium [cytosol] + H+ [periplasm] → H+ [cytosol] + Potassium [periplasm] | several | - | WP_092284010.1 or WP_092284601.1 or WP_092284678.1 or WP_092284960.1 | -
Zinc (Zn+2) transport out via proton antiport (periplasm) | Zinc [cytosol] + H+ [periplasm] → H+ [cytosol] + Zinc [periplasm] | several | - | WP_092285149.1 | -
Zinc (Zn+2) transport via ABC system (periplasm) | ATP [cytosol] + H2O [cytosol] + Zinc [periplasm] → ADP [cytosol] + H+ [cytosol] + Phosphate [cytosol] + Zinc [cytosol] | several | 3.6.3.5 | WP_092286617.1 and WP_092286619.1 and WP_092286623.1 | -

Genes: WP_092288140.1, WP_092286350.1, WP_092285149.1, WP_092288449.1, WP_092286695.1, WP_092286898.1, WP_092286900.1, WP_092286902.1, WP_092285347.1, WP_092286938.1, WP_092286940.1, WP_092284010.1, WP_092284601.1, WP_092284678.1, WP_092284960.1, WP_092287986.1, WP_092288231.1, WP_092287449.1, WP_092287450.1, WP_092287451.1, WP_092287448.1, WP_092287593.1, WP_092287594.1, WP_092287595.1, WP_092287596.1, WP_092284549.1, WP_092288316.1, WP_092287124.1, WP_092287126.1, WP_092287128.1, WP_092287130.1, WP_092286617.1, WP_092286619.1, WP_092286623.1